Fatty acid synthesis in Kordia jejudonensis SSK3 3
Subsystem of EMBL GEMs Kordia jejudonensis SSK3 3, a genome-scale metabolic model of Kordia jejudonensis SSK3 3. It holds 3 reactions and 2 genes.
The model file names no subsystems; reactions are grouped by the subsystem or pathway that their identifiers have in BiGG, VMH, KEGG or MetaCyc, so a group may be only a fragment of its pathway.

reaction | equation | compartment | EC | gene rule | PMID
B-ketoacyl synthetase (octadecanoate) | Acetyl-CoA + 23 H+ + 8 Malonyl-CoA + 16 NADPH → 8 CO2 + 9 CoA + 7 H2O + 16 NADP+ + Octadecanoate (n-C18:0) | cytosol | 2.3.1.41 | WP_046754977.1 and WP_046756927.1 | -
B-ketoacyl synthetase (n-C18:1) | Acetyl-CoA + 22 H+ + 8 Malonyl-CoA + 15 NADPH → 8 CO2 + 9 CoA + 7 H2O + 15 NADP+ + Octadecenoate (n-C18:1) | cytosol | - | WP_046754977.1 and WP_046756927.1 | -
B-ketoacyl synthetase (n-C16:1) | Acetyl-CoA + 19 H+ + 7 Malonyl-CoA + 13 NADPH → 7 CO2 + 8 CoA + 6 H2O + Hexadecenoate (n-C16:1) + 13 NADP+ | cytosol | - | WP_046754977.1 and WP_046756927.1 | -